# Penicillin and cephalosporin biosynthesis - Natronoglycomyces albus
KEGG pathway nav00311
Organism: Natronoglycomyces albus (Prokaryotes > Bacteria > Actinomycetota > Natronoglycomyces)
Projected from a reference pathway through KEGG orthologs, so not all of it need apply to this organism.
Class: Metabolism > Biosynthesis of other secondary metabolites

Penicillins (Penams) and cephalosporins (cephems) are beta-lactam antibiotics containing 6-aminopenicillanate (6-APA) and 7-aminocephalosporanate (7-ACA) nuclei, respectively. 6-APA and 7-ACA are key intermediates for a variety of semisynthetic penicillin and cephalosporin derivatives. Penicillins are produced only by fungi, while cephalosporins (including cephamycins) are produced by fungi and bacteria. Both antibiotics are synthesized from L-2-aminoadipate, L-cysteine and L-valine through a common pathway. It starts with the condensation of these three amino acids by the non-ribosomal peptide synthetase to form the tripeptide delta-(L-2-aminoadipyl)-L-cysteinyl-D-valine (ACV). The linear ACV tripeptide is then converted to bicyclic isopenicillin N by isopenicillin N synthase, in which the beta-lactam ring is formed. Isopenicillin N is the branch point of penicillin and cephalosporin pathways.

[Reactions]
  Penicillin => Penicilloic acid. Penicillin + H2O <=> Penicilloic acid (R06363, EC 3.5.2.6). Catalysed by beta-lactamase class A: bla (JQS30_06105).

[Other genes on the map]
  JQS30_07125: hypothetical protein [K19200]

[Compounds on the reference map, across all species]
L-Cysteine; L-Valine; Penicillin; Cephalosporin C; L-2-Aminoadipate; 6-Aminopenicillanate; Deacetylcephalosporin C; (7R)-7-(5-Carboxy-5-oxopentanoyl)aminocephalosporinate; delta-(L-2-Aminoadipyl)-L-cysteinyl-D-valine; Isopenicillin N; Penicillin N; Deacetoxycephalosporin C; Cephamycin C; Penicilloic acid; O-Carbamoyl-deacetylcephalosporin C; 7a-Hydroxy-O-carbamoyl-deacetylcephalosporin C; 7-Aminocephalosporanic acid; (7R)-7-(4-Carboxybutanamido)cephalosporanate

[Related pathways]
  Lysine degradation
